# Predicted complex GNMT-LACRT-PABIR3
Organism: Homo sapiens
Complex Portal accession: CPX-22832

Components:
GNMT (Glycine N-methyltransferase, UniProt Q14749)
PABIR3 (PABIR family member 1, UniProt Q6P4D5)
LACRT (Extracellular glycoprotein lacritin, UniProt Q9GZZ8)

hu.MAP: huMAP3_07001.1
Evidence: machine learning method evidence used in automatic assertion (ECO:0008004)